EMBL GEMs Acholeplasma equifetale ATCC 29724: genome-scale metabolic model of Acholeplasma equifetale ATCC 29724
Built automatically with CarveMe from the RefSeq genome (Machado et al. 2018, PMID 30192979).

The model has 778 reactions, 628 metabolites and 227 genes. Metabolites by compartment: cytosol 460, extracellular space 100, periplasm 68.
The model file names no subsystems; reactions are grouped by the subsystem or pathway that their identifiers have in BiGG, VMH, KEGG or MetaCyc, so a group may be only a fragment of its pathway.

Subsystems (reactions, genes):
- Exchange and demand reactions: 99, 0
- Glycerophospholipid metabolism: 79, 10
- Cell Envelope Biosynthesis: 66, 6
- Alternate Carbon Metabolism: 50, 33
- Transport: 50, 31
- Nucleotide Salvage Pathway: 49, 24
- Cofactor and Prosthetic Group Biosynthesis: 42, 24
- Transport, Inner Membrane: 41, 10
- Transport, extracellular: 31, 5
- Inorganic Ion Transport and Metabolism: 23, 6
- Membrane Lipid Metabolism: 22, 10
- Transport, Outer Membrane Porin: 17, 0
- Glycolysis / Gluconeogenesis: 16, 21
- Tyrosine, Tryptophan, and Phenylalanine Metabolism: 14, 11
- Reactions with no subsystem: 12, 6
- Pentose phosphate pathway: 11, 9
- Pyruvate metabolism: 7, 4
- Folate Metabolism: 7, 4
- Methionine Metabolism: 6, 4
- Sterol Biosynthesis: 6, 3
- Valine, leucine, and isoleucine metabolism: 6, 3
- Murein Recycling: 5, 3
- Cysteine Metabolism: 5, 4
- Methylglyoxal Metabolism: 5, 3
- Threonine and Lysine Metabolism: 5, 3
- Fatty acid synthesis: 5, 2
- NAD Metabolism: 5, 3
- Transport, Outer Membrane: 4, 0
- Lipids: 4, 2
- Carbohydrates and related molecules: 4, 3
- Oxidative Phosphorylation: 4, 6
- Glycine and Serine Metabolism: 4, 2
- Riboflavin metabolism: 3, 3
- Nucleotide Metabolism: 3, 3
- Arginine and proline metabolism: 3, 2
- Starch metabolism: 3, 2
- Pyrimidine metabolism: 3, 3
- Valine, leucine and isoleucine degradation: 3, 1
- Fatty Acid Metabolism: 3, 0
- Anaplerotic Reactions: 3, 2
- PHAs Metabolism: 2, 0
- Amino Acid Metabolism: 2, 1
- Aromatic Compound degradation: 2, 0
- Purine and Pyrimidine Biosynthesis: 2, 2
- Glycine, serine and threonine metabolism: 2, 2
- Purine metabolism: 2, 0
- Folate biosynthesis: 2, 0
- Citric Acid Cycle: 2, 1
- Biomass and maintenance functions: 2, 3
- Glycine, serine, alanine, and threonine metabolism: 2, 1
- Benzoate degradation: 1, 1
- Vitamins & Cofactor Biosynthesis: 1, 0
- Nucleotides: 1, 1
- Ubiquinone Biosynthesis: 1, 0
- Alanine and Aspartate Metabolism: 1, 1
- Redox Metabolism: 1, 0
- Phenylacetyl-CoA pathway: 1, 0
- Energy Metabolism: 1, 0
- Fructose and mannose metabolism: 1, 1
- Galactose metabolism: 1, 0
- One carbon pool by folate: 1, 1
- Glycerolipid metabolism: 1, 1
- Nitrogen metabolism: 1, 1
- Glycogen Metabolism: 1, 1
- Glyoxylate and dicarboxylate metabolism: 1, 1
- Glutathione metabolism: 1, 1
- Butanoate metabolism: 1, 0
- Fatty acid elongation: 1, 2
- Starch and sucrose metabolism: 1, 2
- Nucleotides and nucleic acids: 1, 0
- Nicotinate and nicotinamide metabolism: 1, 1
- Phenylalanine metabolism: 1, 0
- Histidine metabolism: 1, 1
- ATP-driven transport: 1, 0
- Raffinose Metabolism: 1, 2
- Pentose and glucuronate interconversions: 1, 0
- SUC transport: 1, 0
- Tryptophan metabolism: 1, 1
- Aminosugar metabolism: 1, 0
- UREA CYCLE: 1, 0

Biomass reaction Biomass reaction: 0.000215957 10-Formyltetrahydrofolate + 0.497466 L-Alanine + 0.000215957 S-Adenosyl-L-methionine + 0.286451 L-Arginine + 0.233442 L-Asparagine + 0.233442 L-Aspartate + 52.4155 ATP + 0.00504062 Calcium + 0.00504062 Chloride + 0.000557809 Coenzyme A + 9.68419e-05 Co2+ + 0.129292 CTP + 0.000686609 Cu2+ + 0.0886878 L-Cysteine + 0.0253397 DATP + 0.0261638 DCTP + 0.0261638 DGTP + 0.0253397 DTTP + 0.000215957 Flavin adenine dinucleotide oxidized + 0.00650293 Fe2+ + 0.00756142 Fe3+ + 0.254849 L-Glutamine + 0.254849 L-Glutamate + 0.59329 Glycine + 0.208303 GTP + 47.0666 H2O + 0.0917461 L-Histidine + 0.281354 L-Isoleucine + 0.189029 Potassium + 0.436303 L-Leucine + 0.332324 L-Lysine + 0.148832 L-Methionine + 0.00840103 Magnesium + 0.000215957 5,10-Methylenetetrahydrofolate + 0.000669178 Mn2+ + 9.68419e-05 Menaquinol 8 + 0.00177318 Nicotinamide adenine dinucleotide + 0.000432883 Nicotinamide adenine dinucleotide phosphate + 0.179414 L-Phenylalanine + 0.214074 L-Proline + 0.000215957 Pyridoxal 5'-phosphate + 0.000215957 Riboflavin + 0.208977 L-Serine + 0.004201 Sulfate + 0.000215957 5,6,7,8-Tetrahydrofolate + 0.000215957 Thiamine diphosphate + 0.245675 L-Threonine + 0.0550478 L-Tryptophan + 0.133541 L-Tyrosine + 0.0968419 Undecaprenyl-diphospho-N-acetylmuramoyl-(N-acetylglucosamine)-L-ala-D-glu-meso-2,6-diaminopimeloyl-D-ala-D-ala + 0.139553 UTP + 0.409798 L-Valine + 0.000330231 Zinc => 52.2462 ADP + 52.2462 H+ + 52.242 Phosphate + 0.749462 Diphosphate